A KEGG organism pathway
Organism: Spiribacter roseus (Prokaryotes > Bacteria > other Gammaproteobacteria > Spiribacter)
Genes are placed on KEGG's reference pathway by orthology. The organism may not use every step.

Genes
* BBH56_02585: cyclophilin [K03767; EC 5.2.1.8]

The pathway described above: Viral life cycle - HIV-1 - Spiribacter roseus
KEGG pathway sros03250
Class: Genetic Information Processing > Information processing in viruses
